A KEGG organism pathway
Organism: Fusobacterium mortiferum (Prokaryotes > Bacteria > Fusobacteriota > Fusobacterium)
Projected from a reference pathway through KEGG orthologs, so not all of it need apply to this organism.

[Reactions]
* L-Tyrosine <=> 3-(4-Hydroxyphenyl)pyruvate. L-Tyrosine + 2-Oxoglutarate <=> 3-(4-Hydroxyphenyl)pyruvate + L-Glutamate (R00734, EC 2.6.1.1, 2.6.1.57). Catalysed by aspartate aminotransferase: C4N19_10140; aromatic-amino-acid transaminase: C4N19_08360.
* 3,4-Dihydroxyphenylethyleneglycol <=> 3,4-Dihydroxymandelaldehyde. 3,4-Dihydroxyphenylethyleneglycol + NAD+ <=> 3,4-Dihydroxymandelaldehyde + NADH + H+ (R04880, EC 1.1.1.1). Catalysed by acetaldehyde dehydrogenase / alcohol dehydrogenase: C4N19_05355.

This pathway is Tyrosine metabolism - Fusobacterium mortiferum.
KEGG pathway fmo00350
Class: Metabolism > Amino acid metabolism
